EMBL GEMs Clostridium cavendishii DSM 21758, a genome-scale metabolic model of Clostridium cavendishii DSM 21758: subsystems with one or two reactions
The model file names no subsystems; reactions are grouped by the subsystem or pathway that their identifiers have in BiGG, VMH, KEGG or MetaCyc, so a group may be only a fragment of its pathway.

Benzoate degradation
- CoA + 3-Oxoadipyl-CoA -> Acetyl-CoA + Succinyl-CoA in the cytosol. 3-oxoadipyl-CoA thiolase (EC 2.3.1.174), encoded by WP_072992900.1.

Urea cycle and metabolism of amino groups
- 4-Aminobutanal + H2O + NADP+ -> 4-Aminobutanoate + 2 H+ + NADPH in the cytosol. 4-Aminobutyraldehyde:NAD+ oxidoreductase (EC 1.2.1.3), encoded by WP_072989185.1.

Fatty Acid Degradation
- Crotonoyl-CoA + H+ + NADH -> Butanoyl-CoA + NAD+ in the cytosol. Acyl-CoA dehydrogenase (butanoyl-CoA) (EC 1.3.99.2), encoded by WP_072987466.1 or WP_072987782.1.
- H+ + Trans-Hex-2-enoyl-CoA + NADH -> Hexanoyl-CoA (n-C6:0CoA) + NAD+ in the cytosol. Acyl-CoA dehydrogenase (hexanoyl-CoA) (EC 1.3.1.44), encoded by WP_072987782.1.

Vitamins & Cofactor Biosynthesis
- Acyl carrier protein + H2O -> Apoprotein + H+ + Pantetheine 4'-phosphate in the cytosol. [acyl-carrier-protein] phosphodiesterase (EC 3.1.4.14), encoded by WP_072984873.1 or WP_072989815.1.

Vitamins and Cofactor Biosynthesis
- CoA + H2O -> 2 H+ + Pantetheine 4'-phosphate + Adenosine 3',5'-bisphosphate in the cytosol. Acyl Carrier Protein Synthase (EC 3.6.1.-), encoded by WP_084109132.1.

Thiamine metabolism
- 5-amino-1-(5-phospho-D-ribosyl)imidazole + 2 H+ -> 4-Amino-5-hydroxymethyl-2-methylpyrimidine + Glycolaldehyde + Phosphate in the cytosol. 4 amino 5 hydroxymethyl 2 methylpyrimidine synthetase, encoded by WP_072985497.1.

IMP Biosynthesis
- 5-amino-1-(5-phospho-D-ribosyl)imidazole + CO2 <-> 5-amino-1-(5-phospho-D-ribosyl)imidazole-4-carboxylate + H+ in the cytosol. Phosphoribosylaminoimidazole carboxylase (EC 4.1.1.21), encoded by WP_072989520.1.

1 2 Propanediol Catabolism
- H+ + NADH + Propanal <-> NAD+ + 1-Propanol in the cytosol. Alcohol dehydrogenase Propanal (EC 1.1.1.202), encoded by WP_072986326.1.

Tryptophan metabolism
- H2O + NAD+ + Indole 3 acetaldehyde -> 2 H+ + NADH + Indole 3 acetate in the cytosol. Aldehyde dehydrogenase (indole-3-acetaldehyde, NAD) (EC 1.2.1.3), no gene assigned.
- 2-Oxoglutarate + L-Tryptophan <-> L-Glutamate + Indolepyruvate in the cytosol. Tryptophan transaminase (EC 2.6.1.27), encoded by WP_072984893.1 or WP_072985952.1 or WP_072987530.1.

Phenylalanine, tyrosine and tryptophan biosynthesis
- Chorismate + Ammonium -> Anthranilate + H+ + H2O + Pyruvate in the cytosol. Anthranilate synthase 2 (EC 4.1.3.27), encoded by WP_072986241.1 and WP_072986242.1.

ATP-driven transport
- ATP [cytosol] + H2O [cytosol] + L-Arginine [extracellular space] -> ADP [cytosol] + L-Arginine [cytosol] + H+ [cytosol] + Phosphate [cytosol]. L-arginine transport via ABC system (EC 3.6.3.21), encoded by WP_072985254.1 and WP_072989476.1 and WP_072990700.1.

Urea cycle/amino group metabolism
- L-Arginine + H2O -> Ornithine + Urea in the cytosol. Arginase (EC 3.5.3.1), encoded by WP_072985603.1.

Alanine, aspartate and glutamate metabolism
- L-Aspartate + H+ -> L-Alanine + CO2 in the cytosol. Aspartate 4-decarboxylase (EC 4.1.1.12), encoded by WP_072987458.1.
- Pyruvate + L-Serine <-> L-Alanine + Hydroxypyruvate in the cytosol. Serine-pyruvate aminotransferase (EC 2.6.1.51), encoded by WP_072984116.1.

Alternate Carbon and Nitrogen source, Amines and Polyamines Metabolism
- Betaine aldehyde + H2O + NADP+ -> Glycine betaine + 2 H+ + NADPH in the cytosol. Betaine-aldehyde dehydrogenase (EC 1.2.1.8), no gene assigned.
- H2O + Choline sulfate -> Choline + H+ + Sulfate in the cytosol. CHOLINE-SULFATASE-RXN (EC 3.1.6.6), encoded by WP_072987554.1.

Cellulose Metabolism
- Phosphate + Cellobiose <-> D-Glucose 1-phosphate + D-Glucose in the cytosol. Cellobiose phosphorylase (EC 2.4.1.20), encoded by WP_072990675.1.

Other Amino Acid Metabolism
- Choline + NAD+ -> Betaine aldehyde + H+ + NADH in the cytosol. Choline dehydrogenase (EC 1.1.1.1), encoded by WP_072988406.1.
- D-Alanine + H2O + O2 -> Hydrogen peroxide + Ammonium + Pyruvate in the cytosol. D amino acid oxidase (EC 1.4.3.3), encoded by WP_072991833.1.

cyanophycin metabolism
- 2 H2O + Cyanophycin (multi-Larginyl-poli [L--aspartic acid]) polimer (n+2) -> L-Arginine + L-Aspartate + Cyanophycin (multi-Larginyl-poli [L--aspartic acid]) polimer (n) in the cytosol. Cyanophycinase, encoded by WP_072992957.1.
- L-Arginine + L-Aspartate + 2 ATP + Cyanophycin (multi-Larginyl-poli [L--aspartic acid]) polimer (n) -> 2 ADP + 2 H+ + 2 Phosphate + Cyanophycin (multi-Larginyl-poli [L--aspartic acid]) polimer (n+2) in the cytosol. Cyanophycin sinthetase, encoded by WP_072992954.1.

Secondary transporters
- 2-Dehydro-3-deoxy-D-gluconate [extracellular space] + H+ [extracellular space] <-> 2-Dehydro-3-deoxy-D-gluconate [cytosol] + H+ [cytosol]. 2-dehydro-3-deoxy-D-gluconate transport via proton symport, reversible, no gene assigned.

Folate biosynthesis
- Dihydroneopterin -> Glycolaldehyde + 2 Amino 4 hydroxy 6 hydroxymethyl 7 8 dihydropteridine in the cytosol. Dihydroneopterin aldolase, encoded by WP_072985537.1.
- 4-Aminobenzoate + 2 Amino 4 hydroxy 6 hydroxymethyl 7 8 dihydropteridine -> Dihydropteroate + H2O in the cytosol. Dihydropteroate synthase, encoded by WP_072985536.1.

Pyrimidine catabolism
- 5,6-dihydrouracil + NADP+ <-> H+ + NADPH + Uracil in the cytosol. Dihydrouracil dehydrogenase (NADP) (EC 1.3.1.2), encoded by WP_072985335.1.

Fatty acid synthesis
- 3 H+ + Malonyl-[acyl-carrier protein] + 2 NADPH + Octadecanoyl-ACP (n-C18:0ACP) -> Acyl carrier protein + CO2 + H2O + 2 NADP+ + Eicosanoyl-ACP (n-C20:0) in the cytosol. Fatty acid biosynthesis (n-C20:0), no gene assigned.

Fructose and mannose metabolism
- D-Fructose 1-phosphate <-> Dihydroxyacetone phosphate + D-Glyceraldehyde in the cytosol. D Fructose 1 phosphate D glyceraldehyde 3 phosphate lyase (EC 4.1.2.13), encoded by WP_072985491.1 or WP_072986408.1.
- GTP + H+ + D-Mannose 1-phosphate -> GDP-D-mannose + Diphosphate in the cytosol. Mannose 1 phosphate guanylyltransferase (EC 2.7.7.13), encoded by WP_072990753.1.

Phosphate and sulfur
- O2 + Butanesulfonate + Flavin mononucleotide reduced -> Butanal + FMN + H+ + H2O + Sulfite in the cytosol. FMN dependent monooxygenase  butanesulfonate, no gene assigned.

Membrane bioenergetics
- FMN + H+ + NADPH -> NADP+ + Flavin mononucleotide reduced in the cytosol. FMN reductase  NADPH dependent, encoded by WP_072985103.1.

Putative Transporters
- 4-Aminobutanoate [cytosol] + L-Glutamate [extracellular space] <-> L-Glutamate [cytosol] + 4-Aminobutanoate [extracellular space]. 4-aminobutyrate/glutamate antiport, encoded by WP_072991115.1.

Glyoxylate Metabolism
- ATP + (R)-Glycerate -> 3-Phospho-D-glycerate + ADP + H+ in the cytosol. Glycerate kinase (EC 2.7.1.31), encoded by WP_072986053.1 or WP_072986159.1.

Methylglyoxal Metabolism
- H2O + (R)-S-Lactoylglutathione -> Reduced glutathione + H+ + D-Lactate in the cytosol. Hydroxyacylglutathione hydrolase (EC 3.1.2.6), encoded by WP_072984069.1.
- Dihydroxyacetone phosphate -> Methylglyoxal + Phosphate in the cytosol. Methylglyoxal synthase (EC 4.2.3.3), encoded by WP_072988789.1 or WP_072990919.1 (can also be spontaneous).

Calvin cycle/Pentose phosphate pathway
- (R)-S-Lactoylglutathione <-> Reduced glutathione + Methylglyoxal in the cytosol. Glyoxalase I; Ni-dependent (EC 4.4.1.5), no gene assigned.

Nitrite metabolism
- 2 H+ + NADH + Hydroxylamine -> H2O + NAD+ + Ammonium in the cytosol. Hydroxylamine reductase (EC 1.7.99.1), encoded by WP_072990069.1.

Photosynthesis
- H+ + NADPH + 0.5 O2 -> H2O + NADP+ in the cytosol. Mehler reaction (EC 1.6.3.2), encoded by WP_072985510.1 or WP_072992713.1.

Nicotinate and nicotinamide metabolism
- H+ + Nicotinate + 5-Phospho-alpha-D-ribose 1-diphosphate -> Nicotinate D-ribonucleotide + Diphosphate in the cytosol. NAPRTase (EC 2.4.2.11), encoded by WP_072985466.1.

Purine metabolism
- ATP + IDP -> ADP + ITP in the cytosol. Nucleoside diphosphate kinase  ATPIDP (EC 2.7.4.6), encoded by WP_072984174.1.

Biomass and maintenance functions
- ATP + H2O -> ADP + H+ + Phosphate in the cytosol. Nucleoside-triphosphatase (ATP) (EC 3.6.4.9), encoded by WP_072984257.1 or WP_072986970.1 or WP_072989628.1 or WP_072993685.1.
- ATP + H2O -> ADP + H+ + Phosphate in the cytosol. ATP maintenance requirement (EC 3.6.1.15, 3.6.1.3, 3.6.1.5), spontaneous (no gene).

Nitrate Reduction Pathway
- 5 H+ + Nitrite + 2 Ferredoxin (reduced form 4:2) -> H2O + 2 Ferredoxin (oxidized form 4:2) + Hydroxylamine in the cytosol. Nitrite Reductase (hydroxylamine forming), no gene assigned.

Propanoate metabolism
- ATP + Bicarbonate + Propanoyl-CoA -> ADP + H+ + (S)-Methylmalonyl-CoA + Phosphate in the cytosol. Propionyl-CoA carboxylase (EC 6.4.1.3), no gene assigned.

Redox Metabolism
- Hydrogen peroxide + Methanol -> Formaldehyde + 2 H2O in the cytosol. Peroxidase (multiple substrates) (EC 1.11.1.7), encoded by WP_072990962.1.

Raffinose Metabolism
- H2O + Raffinose -> D-Fructose + Melibiose in the cytosol. Raffinose hydrolyzing enzyme (EC 3.2.1.26), encoded by WP_072992320.1.

Alternate Carbon source
- H2O + Raffinose -> D-Fructose + Melibiose in the periplasm. Raffinose hydrolase (EC 3.2.1.26), encoded by WP_072992320.1.

Pentose and glucuronate interconversions
- H+ [extracellular space] + Ribitol [extracellular space] -> H+ [cytosol] + Ribitol [cytosol]. Ribitol transport in via proton symporter, no gene assigned.
- NAD+ + Ribitol <-> H+ + NADH + D-Ribulose in the cytosol. Ribitol dehydrogenase (EC 1.1.1.56), encoded by WP_072984608.1.

Glycogen and sucrose metabolism
- D-Fructose 6-phosphate + UDPglucose -> H+ + Sucrose 6-phosphate + UDP in the cytosol. Sucrose phosphate synthase (EC 2.4.1.14), no gene assigned.

Oxidoreduction of electron transfer metabolites
- H+ + NADPH + Succinyl-CoA <-> CoA + NADP+ + Succinic semialdehyde in the cytosol. Succinyl-coA reductase (NADPH) (EC 1.2.1.76), encoded by WP_072993598.1.

FUM transport
- Succinate [cytosol] + Fumarate [extracellular space] <-> Fumarate [cytosol] + Succinate [extracellular space]. Succinate:fumarate antiporter, no gene assigned.

SUC transport
- ATP [cytosol] + H2O [cytosol] + Sucrose [extracellular space] -> ADP [cytosol] + H+ [cytosol] + Phosphate [cytosol] + Sucrose [cytosol]. Sucrose transport in via ABC transport, no gene assigned.

Cofactor and Prosthetic Group Metabolism
- Hydrogen peroxide + Reduced thioredoxin -> 2 H2O + Oxidized thioredoxin in the cytosol. Hydrogen peroxide reductase (thioredoxin) (EC 1.11.1.16), encoded by (WP_072985224.1 and WP_072992662.1) or (WP_072986697.1 and WP_072992662.1) or (WP_072988065.1 and WP_072992662.1).

Glycine, serine, alanine, and threonine metabolism
- L-Threonine -> Acetaldehyde + Glycine in the cytosol. Threonine aldolase (EC 4.1.2.5), encoded by WP_072989201.1.

Aminosugar metabolism
- H2O + UDP-N-acetyl-D-glucosamine -> N-Acetyl-D-mannosamine + H+ + UDP in the cytosol. UDP-N-acetyl-D-glucosamine 2-epimerase (Hydrolysis) (EC 5.1.3.7), encoded by WP_072986691.1 or WP_072990321.1 or WP_072992903.1.